A KEGG organism pathway
Organism: Comamonas aquatica (Prokaryotes > Bacteria > Betaproteobacteria > Comamonas)
Genes are placed on KEGG's reference pathway by orthology. The organism may not use every step.

Reactions
* Succinate semialdehyde => Succinate. Succinate semialdehyde + NAD+ + H2O <=> Succinate + NADH + H+ (R00713, EC 1.2.1.16). Catalysed by succinate-semialdehyde dehydrogenase / glutarate-semialdehyde dehydrogenase: KAQ61_14315, KAQ61_08285.
* Succinate semialdehyde => Succinate. Succinate semialdehyde + NADP+ + H2O <=> Succinate + NADPH + H+ (R00714, EC 1.2.1.16, 1.2.1.79). Catalysed by succinate-semialdehyde dehydrogenase / glutarate-semialdehyde dehydrogenase: KAQ61_14315, KAQ61_08285.
* L-Glutamate <=> Ammonia + 2-Oxoglutarate. L-Glutamate + NAD+ + H2O <=> 2-Oxoglutarate + Ammonia + NADH + H+ (R00243, EC 1.4.1.3). Catalysed by glutamate dehydrogenase (NAD(P)+): KAQ61_17005.
* L-Glutamate <=> Ammonia + 2-Oxoglutarate. L-Glutamate + NADP+ + H2O <=> 2-Oxoglutarate + Ammonia + NADPH + H+ (R00248, EC 1.4.1.13, 1.4.1.3, 1.4.1.4). Catalysed by glutamate dehydrogenase (NAD(P)+): KAQ61_17005; glutamate dehydrogenase (NADP+): gdhA (KAQ61_02630); glutamate synthase (NADPH) large chain: KAQ61_00465; glutamate synthase (NADPH) small chain: KAQ61_00470.
* L-Glutamine + 2-Oxoglutarate => L-Glutamate. 2 L-Glutamate + NADP+ <=> L-Glutamine + 2-Oxoglutarate + NADPH + H+ (R00114, EC 1.4.1.13). Catalysed by glutamate synthase (NADPH) large chain: KAQ61_00465; glutamate synthase (NADPH) small chain: KAQ61_00470.
* L-Glutamate => L-Glutamine. ATP + L-Glutamate + Ammonia <=> ADP + Orthophosphate + L-Glutamine (R00253, EC 6.3.1.2). Catalysed by glutamine synthetase: glnA (KAQ61_10585).
* L-Glutamine => Ammonia + L-Glutamate. L-Glutamine + H2O <=> L-Glutamate + Ammonia (R00256, EC 3.5.1.38, 6.3.5.5). Catalysed by carbamoyl-phosphate synthase large subunit: carB (KAQ61_04020); carbamoyl-phosphate synthase small subunit: carA (KAQ61_04015); glutamin-(asparagin-)ase: KAQ61_18045.
* L-Glutamine => Carbamoyl phosphate. 2 ATP + L-Glutamine + HCO3- + H2O <=> 2 ADP + Orthophosphate + L-Glutamate + Carbamoyl phosphate (R00575, EC 6.3.5.5). Catalysed by carbamoyl-phosphate synthase large subunit: carB; carbamoyl-phosphate synthase small subunit: carA.
* L-Glutamine => D-Glucosamine 6-phosphate. L-Glutamine + D-Fructose 6-phosphate <=> L-Glutamate + D-Glucosamine 6-phosphate (R00768, EC 2.6.1.16). Catalysed by glutamine---fructose-6-phosphate transaminase (isomerizing): glmS (KAQ61_14545).
* L-Glutamine => 5-Phosphoribosylamine. 5-Phosphoribosylamine + Diphosphate + L-Glutamate <=> L-Glutamine + 5-Phospho-alpha-D-ribose 1-diphosphate + H2O (R01072, EC 2.4.2.14). Catalysed by amidophosphoribosyltransferase: purF (KAQ61_04890).
* (S)-1-Pyrroline-5-carboxylate <=> L-Glutamate. (S)-1-Pyrroline-5-carboxylate + NAD+ + 2 H2O <=> L-Glutamate + NADH + H+ (R00707, EC 1.2.1.88). Catalysed by RHH-type transcriptional regulator, proline utilization regulon repressor / proline dehydrogenase / delta 1-pyrroline-5-carboxylate dehydrogenase: putA (KAQ61_09845).
* (S)-1-Pyrroline-5-carboxylate <=> L-Glutamate. (S)-1-Pyrroline-5-carboxylate + NADP+ + 2 H2O <=> L-Glutamate + NADPH + H+ (R00708, EC 1.2.1.88). Catalysed by RHH-type transcriptional regulator, proline utilization regulon repressor / proline dehydrogenase / delta 1-pyrroline-5-carboxylate dehydrogenase: putA.
* L-Alanine <=> Pyruvate. L-Alanine + 2-Oxoglutarate <=> Pyruvate + L-Glutamate (R00258, EC 2.6.1.2). Catalysed by alanine-synthesizing transaminase: KAQ61_02220.
* L-Asparagine => L-Aspartate. L-Asparagine + H2O <=> L-Aspartate + Ammonia (R00485, EC 3.5.1.1, 3.5.1.38). Catalysed by L-asparaginase: KAQ61_06615; glutamin-(asparagin-)ase: KAQ61_18045.
* L-Aspartate => Fumarate. L-Aspartate <=> Fumarate + Ammonia (R00490, EC 4.3.1.1). Catalysed by aspartate ammonia-lyase: KAQ61_15955.
* L-Aspartate <=> D-Aspartate (R00491, EC 5.1.1.13). Catalysed by aspartate racemase: KAQ61_16815.
* L-Aspartate => N6-(1,2-Dicarboxyethyl)-AMP. GTP + IMP + L-Aspartate <=> GDP + Orthophosphate + N6-(1,2-Dicarboxyethyl)-AMP (R01135, EC 6.3.4.4). Catalysed by adenylosuccinate synthase: KAQ61_10600.
* N6-(1,2-Dicarboxyethyl)-AMP => Fumarate. N6-(1,2-Dicarboxyethyl)-AMP <=> Fumarate + AMP (R01083, EC 4.3.2.2). Catalysed by adenylosuccinate lyase: purB (KAQ61_16235).
* L-Aspartate => N-Carbamoyl-L-aspartate. Carbamoyl phosphate + L-Aspartate <=> Orthophosphate + N-Carbamoyl-L-aspartate (R01397, EC 2.1.3.2). Catalysed by aspartate carbamoyltransferase catalytic subunit: KAQ61_13030.
* L-Aspartate => N-(L-Arginino)succinate. ATP + L-Citrulline + L-Aspartate <=> AMP + Diphosphate + N-(L-Arginino)succinate (R01954, EC 6.3.4.5). Catalysed by argininosuccinate synthase: argG (KAQ61_04855).
* N-(L-Arginino)succinate => Fumarate. N-(L-Arginino)succinate <=> Fumarate + L-Arginine (R01086, EC 4.3.2.1). Catalysed by argininosuccinate lyase: argH (KAQ61_13320).

This pathway is Alanine, aspartate and glutamate metabolism - Comamonas aquatica.
KEGG pathway caqt00250
Class: Metabolism > Amino acid metabolism
